Pathway: Taurine and hypotaurine metabolism - Amphibacillus xylanus
KEGG pathway axl00430
Organism: Amphibacillus xylanus (Prokaryotes > Bacteria > Bacilli > Amphibacillus)
Genes are placed on KEGG's reference pathway by orthology. The organism may not use every step.
Class: Metabolism > Metabolism of other amino acids

## Phosphate acetyltransferase-acetate kinase pathway, acetyl-CoA => acetate (module M00579, complete in this genome)
1. Acetyl-CoA <=> Acetyl phosphate. Acetyl-CoA + Orthophosphate <=> CoA + Acetyl phosphate (R00230, EC 2.3.1.8). Catalysed by phosphate acetyltransferase: pta (AXY_20770).
2. Acetyl phosphate <=> Acetate. ATP + Acetate <=> ADP + Acetyl phosphate (R00315, EC 2.7.2.1). Catalysed by acetate kinase: ackA (AXY_09200).

## Further reactions
* L-Glutamate => 2-Oxoglutarate. L-Glutamate + NAD+ + H2O <=> 2-Oxoglutarate + Ammonia + NADH + H+ (R00243, EC 1.4.1.2). Catalysed by glutamate dehydrogenase: AXY_13750.
* L-Alanine <=> Pyruvate. L-Alanine + NAD+ + H2O <=> Pyruvate + Ammonia + NADH + H+ (R00396, EC 1.4.1.1). Catalysed by alanine dehydrogenase: ald (AXY_22050).

## Modules complete in this genome
* Phosphate acetyltransferase-acetate kinase pathway, acetyl-CoA => acetate (M00579)
